7,8-dihydroneopterin triphosphate biosynthesis in Sphingomonas sabuli

Class: Cofactor biosynthesis. Proteins placed by automatic annotation (unreviewed entries).

Sub-pathway: 7,8-dihydroneopterin triphosphate from GTP
Step 1 of 1: GTP cyclohydrolase I (EC 3.5.4.16). Genes: folE (H8M03_11920, A0A7G9L237)
  GTP + H2O = 7,8-dihydroneopterin 3'-triphosphate + formate + H(+) [RHEA:17473]
